EMBL GEMs Erwinia toletana DAPP PG 735: Membrane Lipid Metabolism
Organism: Erwinia toletana DAPP PG 735
64 reactions and 35 genes.
The model file names no subsystems; reactions are grouped by the subsystem or pathway that their identifiers have in BiGG, VMH, KEGG or MetaCyc, so a group may be only a fragment of its pathway.

1. Acyl-CoA dehydrogenase (butanoyl-CoA) (ACOAD1f), EC 1.3.99.3
   Butanoyl-CoA + FAD <-> Crotonoyl-CoA + FADH2  (cytosol)
   Genes: WP_017800735.1 or WP_017801091.1

2. 3-hydroxyacyl-CoA dehydratase (3-hydroxybutanoyl-CoA) (ECOAH1), EC 4.2.1.55
   (S)-3-Hydroxybutanoyl-CoA <-> Crotonoyl-CoA + H2O  (cytosol)
   Genes: WP_017800692.1 or WP_017803373.1 or WP_026111544.1

3. Acyl-CoA dehydrogenase (hexanoyl-CoA) (ACOAD2f), EC 1.3.99.3
   FAD + Hexanoyl-CoA (n-C6:0CoA) <-> FADH2 + Trans-Hex-2-enoyl-CoA  (cytosol)
   Genes: WP_017800735.1 or WP_017801091.1

4. 3-hydroxyacyl-CoA dehydratase (3-hydroxyhexanoyl-CoA) (ECOAH2), EC 4.2.1.74
   (S)-3-Hydroxyhexanoyl-CoA <-> H2O + Trans-Hex-2-enoyl-CoA  (cytosol)
   Genes: WP_017800692.1 or WP_017803373.1 or WP_026111544.1

5. Acyl-CoA dehydrogenase (octanoyl-CoA) (ACOAD3f), EC 1.3.99.3
   FAD + Octanoyl-CoA (n-C8:0CoA) <-> FADH2 + Trans-Oct-2-enoyl-CoA  (cytosol)
   Genes: WP_017800735.1 or WP_017801091.1

6. 3-hydroxyacyl-CoA dehydratase (3-hydroxyoctanoyl-CoA) (ECOAH3), EC 4.2.1.74
   (S)-3-Hydroxyoctanoyl-CoA <-> H2O + Trans-Oct-2-enoyl-CoA  (cytosol)
   Genes: WP_017800692.1 or WP_017803373.1 or WP_026111544.1

7. Acyl-CoA dehydrogenase (dodecanoyl-CoA) (ACOAD5f), EC 1.3.99.3
   Dodecanoyl-CoA (n-C12:0CoA) + FAD -> Trans-Dodec-2-enoyl-CoA + FADH2  (cytosol)
   Genes: WP_017800735.1 or WP_017801091.1

8. 3-hydroxyacyl-CoA dehydratase (3-hydroxydodecanoyl-CoA) (ECOAH5), EC 4.2.1.74
   (S)-3-Hydroxydodecanoyl-CoA <-> Trans-Dodec-2-enoyl-CoA + H2O  (cytosol)
   Genes: WP_017800692.1 or WP_017803373.1 or WP_026111544.1

9. Acyl-CoA dehydrogenase (tetradecanoyl-CoA) (ACOAD6f), EC 1.3.99.3
   FAD + Tetradecanoyl-CoA (n-C14:0CoA) <-> FADH2 + Trans-Tetradec-2-enoyl-CoA  (cytosol)
   Genes: WP_017800735.1 or WP_017801091.1

10. 3-cis-2-trans-enoyl-CoA isomerase (CTECOAI6), EC 5.3.3.8
   Tetradecenoyl-CoA (n-C14:1CoA) <-> Trans-Tetradec-2-enoyl-CoA  (cytosol)
   Genes: WP_017800692.1 or WP_017802919.1 or WP_026111544.1

11. 3-hydroxyacyl-CoA dehydratase (3-hydroxytetradecanoyl-CoA) (ECOAH6), EC 4.2.1.74
   (S)-3-Hydroxytetradecanoyl-CoA <-> H2O + Trans-Tetradec-2-enoyl-CoA  (cytosol)
   Genes: WP_017800692.1 or WP_017803373.1 or WP_026111544.1

12. Acyl-CoA dehydrogenase (octadecanoyl-CoA) (ACOAD8f)
   FAD + Stearoyl-CoA (n-C18:0CoA) <-> FADH2 + Trans-Octadec-2-enoyl-CoA  (cytosol)
   Genes: WP_017800735.1 or WP_017801091.1

13. 3-cis-2-trans-enoyl-CoA isomerase (CTECOAI8), EC 5.3.3.8
   Octadecenoyl-CoA (n-C18:1CoA) <-> Trans-Octadec-2-enoyl-CoA  (cytosol)
   Genes: WP_017800692.1 or WP_017802919.1 or WP_026111544.1

14. 3-hydroxyacyl-CoA dehydratase (3-hydroxyoctadecanoyl-CoA) (ECOAH8), EC 4.2.1.134
   (S)-3-Hydroxyoctadecanoyl-CoA <-> H2O + Trans-Octadec-2-enoyl-CoA  (cytosol)
   Genes: WP_017800692.1 or WP_017803373.1 or WP_026111544.1

15. 3-cis-2-trans-enoyl-CoA isomerase (CTECOAI7), EC 5.3.3.8
   Hexadecenoyl-CoA (n-C16:1CoA) <-> Trans-Hexadec-2-enoyl-CoA  (cytosol)
   Genes: WP_017800692.1 or WP_017802919.1 or WP_026111544.1

16. Acyl-CoA dehydrogenase (hexadecanoyl-CoA) (ACOAD7f), EC 1.3.99.3
   FAD + Palmitoyl-CoA (n-C16:0CoA) <-> FADH2 + Trans-Hexadec-2-enoyl-CoA  (cytosol)
   Genes: WP_017800735.1 or WP_017801091.1

17. 3-hydroxyacyl-CoA dehydratase (3-hydroxyhexadecanoyl-CoA) (ECOAH7), EC 4.2.1.74
   (S)-3-Hydroxyhexadecanoyl-CoA <-> H2O + Trans-Hexadec-2-enoyl-CoA  (cytosol)
   Genes: WP_017800692.1 or WP_017803373.1 or WP_026111544.1

18. Acetyl-CoA C-acetyltransferase (ACACT1r), EC 2.3.1.9
   2 Acetyl-CoA <-> Acetoacetyl-CoA + CoA  (cytosol)
   Genes: WP_017800691.1 or WP_017803372.1

19. 3-hydroxyacyl-CoA dehydrogenase (acetoacetyl-CoA) (HACD1), EC 1.1.1.35
   Acetoacetyl-CoA + H+ + NADH <-> (S)-3-Hydroxybutanoyl-CoA + NAD+  (cytosol)
   Genes: WP_017800692.1 or WP_017803373.1

20. 3-hydroxyacyl-CoA dehydrogenase (acetoacetyl-CoA) (HACD1i), EC 1.1.1.35
   (S)-3-Hydroxybutanoyl-CoA + NAD+ -> Acetoacetyl-CoA + H+ + NADH  (cytosol)
   Genes: WP_017800692.1 or WP_017802919.1 or WP_017803373.1

21. 3-ketoacyl-CoA thiolase (KAT1), EC 2.3.1.9
   Acetoacetyl-CoA + CoA -> 2 Acetyl-CoA  (cytosol)
   Genes: WP_017800691.1 or WP_017803372.1

22. Acetyl-CoA C-acyltransferase (butanoyl-CoA) (r) (ACACT2r), EC 2.3.1.9
   Acetyl-CoA + Butanoyl-CoA <-> 3-Oxohexanoyl-CoA + CoA  (cytosol)
   Genes: WP_017800691.1 or WP_017803372.1

23. 3-hydroxyacyl-CoA dehydrogenase (3-oxohexanoyl-CoA) (HACD2), EC 1.1.1.35
   3-Oxohexanoyl-CoA + H+ + NADH <-> (S)-3-Hydroxyhexanoyl-CoA + NAD+  (cytosol)
   Genes: WP_017800692.1 or WP_017803373.1

24. 3-hydroxyacyl-CoA dehydrogenase (3-oxohexanoyl-CoA) (HACD2i), EC 1.1.1.35
   (S)-3-Hydroxyhexanoyl-CoA + NAD+ -> 3-Oxohexanoyl-CoA + H+ + NADH  (cytosol)
   Genes: WP_017800692.1 or WP_017802919.1 or WP_017803373.1

25. Acetyl-CoA C-acyltransferase (hexanoyl-CoA) (r) (ACACT3r), EC 2.3.1.9
   Acetyl-CoA + Hexanoyl-CoA (n-C6:0CoA) <-> 3-Oxooctanoyl-CoA + CoA  (cytosol)
   Genes: WP_017800691.1 or WP_017803372.1

26. 3-hydroxyacyl-CoA dehydrogenase (3-oxooctanoyl-CoA) (HACD3), EC 1.1.1.35
   3-Oxooctanoyl-CoA + H+ + NADH <-> (S)-3-Hydroxyoctanoyl-CoA + NAD+  (cytosol)
   Genes: WP_017800692.1 or WP_017803373.1

27. 3-hydroxyacyl-CoA dehydrogenase (3-oxooctanoyl-CoA) (HACD3i), EC 1.1.1.35
   (S)-3-Hydroxyoctanoyl-CoA + NAD+ -> 3-Oxooctanoyl-CoA + H+ + NADH  (cytosol)
   Genes: WP_017800692.1 or WP_017802919.1 or WP_017803373.1

28. Acetyl-CoA C-acyltransferase (octanoyl-CoA) (r) (ACACT4r), EC 2.3.1.9
   Acetyl-CoA + Octanoyl-CoA (n-C8:0CoA) <-> 3-Oxodecanoyl-CoA + CoA  (cytosol)
   Genes: WP_017800691.1 or WP_017803372.1

29. 3-hydroxyacyl-CoA dehydrogenase (3-oxodecanoyl-CoA) (HACD4), EC 1.1.1.35
   3-Oxodecanoyl-CoA + H+ + NADH <-> (S)-3-Hydroxydecanoyl-CoA + NAD+  (cytosol)
   Genes: WP_017800692.1 or WP_017803373.1

30. 3-hydroxyacyl-CoA dehydratase (3-hydroxydecanoyl-CoA) (ECOAH4), EC 4.2.1.74
   (S)-3-Hydroxydecanoyl-CoA <-> Trans-Dec-2-enoyl-CoA + H2O  (cytosol)
   Genes: WP_017800692.1 or WP_017803373.1 or WP_026111544.1

31. Acyl-CoA dehydrogenase (decanoyl-CoA) (ACOAD4f), EC 1.3.99.3
   Decanoyl-CoA (n-C10:0CoA) + FAD <-> Trans-Dec-2-enoyl-CoA + FADH2  (cytosol)
   Genes: WP_017800735.1 or WP_017801091.1

32. 3-hydroxyacyl-CoA dehydrogenase (3-oxodecanoyl-CoA) (HACD4i), EC 1.1.1.35
   (S)-3-Hydroxydecanoyl-CoA + NAD+ -> 3-Oxodecanoyl-CoA + H+ + NADH  (cytosol)
   Genes: WP_017800692.1 or WP_017802919.1 or WP_017803373.1

33. Acetyl-CoA C-acyltransferase (dodecanoyl-CoA) (r) (ACACT6r), EC 2.3.1.9
   Acetyl-CoA + Dodecanoyl-CoA (n-C12:0CoA) <-> 3-Oxotetradecanoyl-CoA + CoA  (cytosol)
   Genes: WP_017800691.1 or WP_017803372.1

34. 3-hydroxyacyl-CoA dehydrogenase (3-oxotetradecanoyl-CoA) (HACD6), EC 1.1.1.35
   3-Oxotetradecanoyl-CoA + H+ + NADH <-> (S)-3-Hydroxytetradecanoyl-CoA + NAD+  (cytosol)
   Genes: WP_017800692.1 or WP_017803373.1

35. 3-hydroxyacyl-CoA dehydrogenase (3-oxotetradecanoyl-CoA) (HACD6i), EC 1.1.1.35
   (S)-3-Hydroxytetradecanoyl-CoA + NAD+ -> 3-Oxotetradecanoyl-CoA + H+ + NADH  (cytosol)
   Genes: WP_017800692.1 or WP_017802919.1 or WP_017803373.1

36. Acetyl-CoA C-acyltransferase (tetradecanoyl-CoA) (r) (ACACT7r), EC 2.3.1.9
   Acetyl-CoA + Tetradecanoyl-CoA (n-C14:0CoA) <-> 3-Oxohexadecanoyl-CoA + CoA  (cytosol)
   Genes: WP_017800691.1 or WP_017803372.1

37. 3-hydroxyacyl-CoA dehydrogenase (3-oxohexadecanoyl-CoA) (HACD7), EC 1.1.1.35
   3-Oxohexadecanoyl-CoA + H+ + NADH <-> (S)-3-Hydroxyhexadecanoyl-CoA + NAD+  (cytosol)
   Genes: WP_017800692.1 or WP_017803373.1

38. 3-hydroxyacyl-CoA dehydrogenase (3-oxohexadecanoyl-CoA) (HACD7i), EC 1.1.1.35
   (S)-3-Hydroxyhexadecanoyl-CoA + NAD+ -> 3-Oxohexadecanoyl-CoA + H+ + NADH  (cytosol)
   Genes: WP_017800692.1 or WP_017802919.1 or WP_017803373.1

39. Acetyl-CoA acyltransferase (hexadecanoyl-CoA), (r) (ACACT8r)
   3-Oxooctadecanoyl-CoA + CoA <-> Acetyl-CoA + Palmitoyl-CoA (n-C16:0CoA)  (cytosol)
   Genes: WP_017800691.1 or WP_017803372.1

40. Acetyl-CoA carboxylase (ACCOAC), EC 6.4.1.2
   Acetyl-CoA + ATP + Bicarbonate -> ADP + H+ + Malonyl-CoA + Phosphate  (cytosol)
   Genes: WP_017800346.1 and WP_017801507.1 and WP_017801508.1 and WP_017803398.1

41. Malonyl-CoA-ACP transacylase (MCOATA), EC 2.3.1.86
   Acyl carrier protein + Malonyl-CoA <-> CoA + Malonyl-[acyl-carrier protein]  (cytosol)
   Genes: WP_017801172.1 or WP_017801876.1 or (WP_013201680.1 and WP_017801876.1)

42. Fatty acid biosynthesis (n-C12:0) (C120SN)
   Acetoacetyl-ACP + 14 H+ + 4 Malonyl-[acyl-carrier protein] + 10 NADPH -> 4 Acyl carrier protein + 4 CO2 + Dodecanoyl-ACP (n-C12:0ACP) + 5 H2O + 10 NADP+  (cytosol)
   Genes: (WP_017799932.1 and WP_017800351.1 and WP_017801877.1 and WP_017803383.1) or (WP_017799932.1 and WP_017800351.1 and WP_017801877.1 and WP_026111805.1) or (WP_017799932.1 and WP_017801877.1 and WP_017802498.1 and WP_017803383.1) or (WP_017799932.1 and WP_017801877.1 and WP_017802498.1 and WP_026111805.1)

43. Acetyl-CoA ACP transacylase (ACOATA), EC 2.3.1.86
   Acyl carrier protein + Acetyl-CoA <-> Acetyl-ACP + CoA  (cytosol)
   Genes: WP_017801814.1 or WP_017801875.1 or WP_026111796.1 or (WP_013201680.1 and WP_017801875.1)

44. Beta-ketoacyl-ACP synthase (KAS14), EC 2.3.1.86
   Acetyl-ACP + H+ + Malonyl-[acyl-carrier protein] -> Acyl carrier protein + Acetoacetyl-ACP + CO2  (cytosol)
   Genes: WP_017801814.1 or WP_017803383.1 or WP_026111796.1 or WP_026111805.1

45. Fatty acid biosynthesis (n-C14:0) (C140SN)
   Acetoacetyl-ACP + 17 H+ + 5 Malonyl-[acyl-carrier protein] + 12 NADPH -> 5 Acyl carrier protein + 5 CO2 + 6 H2O + Myristoyl-ACP (n-C14:0ACP) + 12 NADP+  (cytosol)
   Genes: (WP_017799932.1 and WP_017800351.1 and WP_017801877.1 and WP_017803383.1) or (WP_017799932.1 and WP_017800351.1 and WP_017801877.1 and WP_026111805.1) or (WP_017799932.1 and WP_017801877.1 and WP_017802498.1 and WP_017803383.1) or (WP_017799932.1 and WP_017801877.1 and WP_017802498.1 and WP_026111805.1)

46. Phosphatidic acid synthase (Ecoli) (PASYN_EC)
   Glycerol 3-phosphate + 0.14 Cis-hexadec-9-enoyl-[acyl-carrier protein] (n-C16:1) + 0.04 Myristoyl-ACP (n-C14:0ACP) + Cis-octadec-11-enoyl-[acyl-carrier protein] (n-C18:1) + 0.72 Palmitoyl-ACP (n-C16:0ACP) + 0.1 Cis-tetradec-7-enoyl-[acyl-carrier protein] (n-C14:1) -> 2 Acyl carrier protein + 0.02 Phosphatidate (E.coli)  (cytosol)
   Genes: WP_017801218.1 and WP_026111773.1

47. CDP-Diacylglycerol synthetase (Ecoli) (DASYN_EC)
   CTP + H+ + 0.02 Phosphatidate (E.coli) <-> Diphosphate + 0.02 CDPdiacylglycerol (E coli)  (cytosol)
   Genes: WP_017800356.1

48. CDP-Diacylglycerol pyrophostatase (Ecoli) (CDAPPA_EC)
   H2O + 0.02 CDPdiacylglycerol (E coli) -> CMP + 2 H+ + 0.02 Phosphatidate (E.coli)  (cytosol)
   Genes: WP_017801537.1

49. Phosphatidylglycerol synthase (Ecoli) (PGSA_EC)
   Glycerol 3-phosphate + 0.02 CDPdiacylglycerol (E coli) <-> CMP + H+ + 0.02 Phosphatidylglycerophosphate (Ecoli)  (cytosol)
   Genes: WP_017802541.1

50. Phosphatidylglycerol phosphate phosphatase (Ecoli) (PGPP_EC), EC 3.1.3.27
   H2O + 0.02 Phosphatidylglycerophosphate (Ecoli) -> Phosphate + 0.02 Phosphatidylglycerol (Ecoli)  (cytosol)
   Genes: WP_017799906.1 or WP_026111668.1

51. Phosphatidylserine syntase (Ecoli) (PSSA_EC)
   L-Serine + 0.02 CDPdiacylglycerol (E coli) <-> CMP + H+ + 0.02 Phosphatidylserine (Ecoli)  (cytosol)
   Genes: WP_017803077.1

52. Phosphatidylserine decarboxylase (Ecoli) (PSD_EC), EC 4.1.1.65
   H+ + 0.02 Phosphatidylserine (Ecoli) -> CO2 + 0.02 Phosphatidylethanolamine (ecoli)  (cytosol)
   Genes: WP_017801119.1

53. Fatty acid biosynthesis (n-C14:1) (C141SN)
   Acetoacetyl-ACP + 16 H+ + 5 Malonyl-[acyl-carrier protein] + 11 NADPH -> 5 Acyl carrier protein + 5 CO2 + 6 H2O + 11 NADP+ + Cis-tetradec-7-enoyl-[acyl-carrier protein] (n-C14:1)  (cytosol)
   Genes: WP_017799932.1 and WP_017800351.1 and WP_017801877.1 and WP_017802498.1 and WP_017803383.1

54. Fatty acid biosynthesis (n-C16:0) (C160SN)
   Acetoacetyl-ACP + 20 H+ + 6 Malonyl-[acyl-carrier protein] + 14 NADPH -> 6 Acyl carrier protein + 6 CO2 + 7 H2O + 14 NADP+ + Palmitoyl-ACP (n-C16:0ACP)  (cytosol)
   Genes: (WP_017799932.1 and WP_017800351.1 and WP_017801877.1 and WP_017803383.1) or (WP_017799932.1 and WP_017800351.1 and WP_017801877.1 and WP_026111805.1) or (WP_017799932.1 and WP_017801877.1 and WP_017802498.1 and WP_017803383.1) or (WP_017799932.1 and WP_017801877.1 and WP_017802498.1 and WP_026111805.1)

55. Fatty acid biosynthesis (n-C16:1) (C161SN)
   Acetoacetyl-ACP + 19 H+ + 6 Malonyl-[acyl-carrier protein] + 13 NADPH -> 6 Acyl carrier protein + 6 CO2 + 7 H2O + Cis-hexadec-9-enoyl-[acyl-carrier protein] (n-C16:1) + 13 NADP+  (cytosol)
   Genes: WP_017799932.1 and WP_017800351.1 and WP_017801877.1 and WP_017802498.1 and WP_017803383.1

56. Fatty acid biosynthesis (n-C18:1) (C181SN)
   Acetoacetyl-ACP + 22 H+ + 7 Malonyl-[acyl-carrier protein] + 15 NADPH -> 7 Acyl carrier protein + 7 CO2 + 8 H2O + 15 NADP+ + Cis-octadec-11-enoyl-[acyl-carrier protein] (n-C18:1)  (cytosol)
   Genes: WP_017799932.1 and WP_017800351.1 and WP_017801877.1 and WP_017802498.1 and WP_017803383.1 and WP_026111805.1

57. 3-hydroxy-myristoyl-ACP synthesis (KAS16)
   Dodecanoyl-ACP (n-C12:0ACP) + 2 H+ + Malonyl-[acyl-carrier protein] + NADPH -> (R)-3-Hydroxytetradecanoyl-[acyl-carrier protein] + Acyl carrier protein + CO2 + NADP+  (cytosol)
   Genes: (WP_017801877.1 and WP_017803383.1) or (WP_017801877.1 and WP_026111805.1)

58. Beta-ketoacyl-ACP synthase (2) (KAS15), EC 2.3.1.180
   Acetyl-CoA + H+ + Malonyl-[acyl-carrier protein] -> Acetoacetyl-ACP + CO2 + CoA  (cytosol)
   Genes: WP_017801814.1 or WP_017801875.1 or WP_026111796.1

59. Malonyl-ACP decarboxylase (MACPD), EC 4.1.1.87
   H+ + Malonyl-[acyl-carrier protein] -> Acetyl-ACP + CO2  (cytosol)
   Genes: WP_017801814.1 or WP_017803383.1 or WP_026111796.1 or (WP_017801175.1 and WP_017801176.1)

60. Acetyl-CoA C-acyltransferase (decanoyl-CoA) (r) (ACACT5r), EC 2.3.1.9
   3-Oxododecanoyl-CoA + CoA -> Acetyl-CoA + Decanoyl-CoA (n-C10:0CoA)  (cytosol)
   Genes: WP_017800691.1 or WP_017803372.1

61. 3-hydroxyacyl-CoA dehydrogenase (3-oxododecanoyl-CoA) (HACD5), EC 1.1.1.35
   3-Oxododecanoyl-CoA + H+ + NADH <-> (S)-3-Hydroxydodecanoyl-CoA + NAD+  (cytosol)
   Genes: WP_017800692.1 or WP_017803373.1

62. 3-hydroxyacyl-CoA dehydrogenase (3-oxododecanoyl-CoA) (HACD5i), EC 1.1.1.35
   (S)-3-Hydroxydodecanoyl-CoA + NAD+ -> 3-Oxododecanoyl-CoA + H+ + NADH  (cytosol)
   Genes: WP_017800692.1 or WP_017802919.1 or WP_017803373.1

63. 3-hydroxyacyl-CoA dehydrogenase (3-oxooctadecanoyl-CoA), peroxisomal (HACD8), EC 1.1.1.35
   3-Oxooctadecanoyl-CoA + H+ + NADH <-> (S)-3-Hydroxyoctadecanoyl-CoA + NAD+  (cytosol)
   Genes: WP_017800692.1 or WP_017803373.1

64. 3-hydroxyacyl-CoA dehydrogenase (3-oxooctadecanoyl-CoA) (HACD8i), EC 1.1.1.35
   (S)-3-Hydroxyoctadecanoyl-CoA + NAD+ -> 3-Oxooctadecanoyl-CoA + H+ + NADH  (cytosol)
   Genes: WP_017800692.1 or WP_017802919.1 or WP_017803373.1

Genes: WP_017800691.1, WP_017803372.1, WP_017800346.1, WP_017801507.1, WP_017801508.1, WP_017803398.1, WP_017800735.1, WP_017801091.1, WP_017801814.1, WP_017801875.1, WP_026111796.1, WP_013201680.1, WP_017799932.1, WP_017800351.1, WP_017801877.1, WP_017803383.1, WP_026111805.1, WP_017802498.1, WP_017801537.1, WP_017800692.1, WP_017802919.1, WP_026111544.1, WP_017800356.1, WP_017803373.1, WP_017801175.1, WP_017801176.1, WP_017801172.1, WP_017801876.1, WP_017801218.1, WP_026111773.1, WP_017799906.1, WP_026111668.1, WP_017802541.1, WP_017801119.1, WP_017803077.1